Nitrate reduction (assimilation) in Tateyamaria omphalii

Class: Nitrogen metabolism. Proteins placed by automatic annotation (unreviewed entries).

Other members. Genes: BWR18_12280 (A0A1P8MW83)
